Hopanoid biosynthesis in Micromonospora inaquosa

Class: Secondary metabolite biosynthesis. Proteins placed by automatic annotation (unreviewed entries).

Other members. Genes: DLJ59_20910 (A0A3N9WIB1)
